Organism: Magnolia biondii
Source: MapMan bin assignment (PLAZA 5.0)

Genes assigned to this bin (1):
- MBI06_g20835_MAGBIO

MapMan bin: Secondary metabolism > phenolics > flavonoid biosynthesis > isoflavonoids > 2-hydroxyisoflavanone dehydratase
Identifier: 9.2.2.9.2
Parent bin: Secondary metabolism > phenolics > flavonoid biosynthesis > isoflavonoids
